D-alanine biosynthesis in Rubellimicrobium rubrum

Class: Amino-acid biosynthesis. Proteins placed by automatic annotation (unreviewed entries).

Sub-pathway: D-alanine from L-alanine
Step 1 of 1: alanine racemase (EC 5.1.1.1). Genes: alr (FHG66_07175, A0A5C4N069)
  L-alanine = D-alanine [RHEA:20249]
